EMBL GEMs Woeseia oceani XK5: Reactions with no subsystem
Organism: Woeseia oceani XK5
17 reactions and 11 genes.

reaction | equation | compartment | EC | gene rule | PMID
ASR2: Arsenate reductase (thioredoxin) | Arsenate + Reduced thioredoxin → Arsenite + H2O + Oxidized thioredoxin | cytosol | 1.20.4.4 | WP_068612974.1 | -
ECOAH5_2: 3 hydroxyacyl CoA dehydratase  3 hydroxydodecanoyl CoA | (S)-3-Hydroxydodecanoyl-CoA ⇌ H2O + Trans Dodec 2 enoyl CoA | cytosol | - | WP_068616454.1 | -
FRNDPR2r_1: Ferredoxin : nadp reductase | H+ + NADH + 2 NADP+ + Ferredoxin (reduced form 4:2) → NAD+ + 2 NADPH + Ferredoxin (oxidized form 4:2) | cytosol | - | WP_068612439.1 | -
GRXR: Glutaredoxin reductase | Glutaredoxin (oxidized) + 2 Reduced glutathione → Glutaredoxin (reduced) + Oxidized glutathione | cytosol | 1.8.4.2 | WP_068616290.1 or WP_068618603.1 | -
KARA1i: Acetohydroxy acid isomeroreductase | (S)-2-Acetolactate + H+ + NADPH → (R)-2,3-Dihydroxy-3-methylbutanoate + NADP+ | cytosol | 1.1.1.86 | WP_068615759.1 | -
KAT2: 3-ketoacyl-CoA thiolase | 3-Oxohexanoyl-CoA + CoA → Acetyl-CoA + Butanoyl-CoA | cytosol | 2.3.1.9 | WP_068611804.1 or WP_068614099.1 | -
HMGCOASi: Hydroxymethylglutaryl CoA synthase (ir) | Acetoacetyl-CoA + Acetyl-CoA + H2O → CoA + H+ + Hydroxymethylglutaryl CoA | cytosol | 2.3.3.10 | - | -
HMGCOARi: Hydroxymethylglutaryl CoA reductase (ir) | 2 H+ + 2 NADPH + Hydroxymethylglutaryl CoA → CoA + 2 NADP+ + R Mevalonate | cytosol | 1.1.1.34 | WP_068612379.1 | -
KAT3: 3-ketoacyl-CoA thiolase | 3-Oxooctanoyl-CoA + CoA → Acetyl-CoA + Hexanoyl-CoA (n-C6:0CoA) | cytosol | 2.3.1.9 | WP_068611804.1 | -
KAT4: 3-ketoacyl-CoA thiolase | 3-Oxodecanoyl-CoA + CoA → Acetyl-CoA + Octanoyl-CoA (n-C8:0CoA) | cytosol | 2.3.1.9 | WP_068611804.1 | -
KAT5: 3-ketoacyl-CoA thiolase | 3-Oxododecanoyl-CoA + CoA → Acetyl-CoA + Decanoyl-CoA (n-C10:0CoA) | cytosol | 2.3.1.9 | WP_068611804.1 | -
KAT6: 3-ketoacyl-CoA thiolase | 3-Oxotetradecanoyl-CoA + CoA → Acetyl-CoA + Dodecanoyl-CoA (n-C12:0CoA) | cytosol | 2.3.1.9 | WP_068611804.1 | -
KAT7: 3-ketoacyl-CoA thiolase | 3-Oxohexadecanoyl-CoA + CoA → Acetyl-CoA + Tetradecanoyl-CoA (n-C14:0CoA) | cytosol | 2.3.1.9 | WP_068611804.1 | -
CYSLY3: Cysteine lyase (nadph) | L-Cysteine + H+ + NADPH → L-Alanine + Hydrogen sulfide + NADP+ | cytosol | - | WP_068613105.1 | -
Growth: Biomass reaction | 0.000215957 10-Formyltetrahydrofolate + 0.497466 L-Alanine + 0.000215957 S-Adenosyl-L-methionine + 0.286451 L-Arginine + 0.233442 L-Asparagine + 0.233442 L-Aspartate + 52.4155 ATP + 0.00504062 Calcium + 0.00504062 Chloride + 0.000557809 CoA + 9.68419e-05 Co2+ + 0.129292 CTP + 0.000686609 Cu2+ + 0.0886878 L-Cysteine + 0.0253397 DATP + 0.0261638 DCTP + 0.0261638 DGTP + 0.0253397 DTTP + 0.000215957 FAD + 0.00650293 Fe2+ + 0.00756142 Fe3+ + 0.254849 L-Glutamine + 0.254849 L-Glutamate + 0.59329 Glycine + 0.208303 GTP + 47.0666 H2O + 0.0917461 L-Histidine + 0.281354 L-Isoleucine + 0.189029 Potassium + 0.436303 L-Leucine + 0.332324 L-Lysine + 0.148832 L-Methionine + 0.00840103 Magnesium + 0.000215957 5,10-Methylenetetrahydrofolate + 0.000669178 Mn2+ + 9.68419e-05 Menaquinol 8 + 0.00177318 NAD+ + 0.000432883 NADP+ + 0.179414 L-Phenylalanine + 0.214074 L-Proline + 0.000215957 Pyridoxal 5'-phosphate + 0.000215957 Riboflavin + 0.208977 L-Serine + 0.004201 Sulfate + 0.000215957 5,6,7,8-Tetrahydrofolate + 0.000215957 Thiamine diphosphate + 0.245675 L-Threonine + 0.0550478 L-Tryptophan + 0.133541 L-Tyrosine + 0.0968419 Undecaprenyl-diphospho-N-acetylmuramoyl-(N-acetylglucosamine)-L-ala-D-glu-meso-2,6-diaminopimeloyl-D-ala-D-ala + 0.139553 UTP + 0.409798 L-Valine + 0.000330231 Zinc → 52.2462 ADP + 52.2462 H+ + 52.242 Phosphate + 0.749462 Diphosphate | cytosol | - | - | -
CYSTGL_1: Cystathionine g lyase | H2O + L Cystathionine → 2-Oxobutanoate + L-Cysteine + Ammonium | cytosol | - | WP_068619304.1 | -
SHSL1_1: O succinylhomoserine lyase  L cysteine | L-Cysteine + O-Succinyl-L-homoserine → H+ + Succinate + L Cystathionine | cytosol | - | - | -

Genes: WP_068612974.1, WP_068613105.1, WP_068619304.1, WP_068616454.1, WP_068612439.1, WP_068616290.1, WP_068618603.1, WP_068612379.1, WP_068615759.1, WP_068611804.1, WP_068614099.1